Pathway: Taurine and hypotaurine metabolism - Venatoribacter cucullus
KEGG pathway vcw00430
Organism: Venatoribacter cucullus (Prokaryotes > Bacteria > other Gammaproteobacteria > Venatoribacter)
The steps and any description are KEGG's general ones. This genome's genes are matched to them by orthology.
Class: Metabolism > Metabolism of other amino acids

Phosphate acetyltransferase-acetate kinase pathway, acetyl-CoA => acetate (module M00579, complete in this genome):
1. Acetyl-CoA <=> Acetyl phosphate. Acetyl-CoA + Orthophosphate <=> CoA + Acetyl phosphate (R00230, EC 2.3.1.8). Catalysed by phosphate acetyltransferase: GJQ55_07190; phosphate acetyltransferase: GJQ55_04895.
2. Acetyl phosphate <=> Acetate. ATP + Acetate <=> ADP + Acetyl phosphate (R00315, EC 2.7.2.1). Catalysed by acetate kinase: GJQ55_04900.

Further reactions:
* L-Glutamate => 2-Oxoglutarate. L-Glutamate + NAD+ + H2O <=> 2-Oxoglutarate + Ammonia + NADH + H+ (R00243, EC 1.4.1.2). Catalysed by glutamate dehydrogenase: GJQ55_08685.
* Taurine => 5-L-Glutamyl-taurine. (5-L-Glutamyl)-peptide + Taurine <=> Peptide + 5-L-Glutamyl-taurine (R01687, EC 2.3.2.2). Catalysed by gamma-glutamyltranspeptidase / glutathione hydrolase: ggt (GJQ55_12625).
* L-Alanine <=> Pyruvate. L-Alanine + NAD+ + H2O <=> Pyruvate + Ammonia + NADH + H+ (R00396, EC 1.4.1.1). Catalysed by alanine dehydrogenase: ald (GJQ55_05830).

Modules complete in this genome:
* Phosphate acetyltransferase-acetate kinase pathway, acetyl-CoA => acetate (M00579)
